A KEGG organism pathway
Organism: Gymnogyps californianus (California condor) (Eukaryotes > Animals > Birds > Accipitriformes)
The steps and any description are KEGG's general ones. This genome's genes are matched to them by orthology.

[Reactions]
* Ammonia => Carbamoyl phosphate. 2 ATP + Ammonia + CO2 + H2O <=> 2 ADP + Orthophosphate + Carbamoyl phosphate (R00149, EC 6.3.4.16). Catalysed by carbamoyl-phosphate synthase (ammonia): CPS1 (127018302).
* Ammonia => L-Glutamine. ATP + L-Glutamate + Ammonia <=> ADP + Orthophosphate + L-Glutamine (R00253, EC 6.3.1.2). Catalysed by glutamine synthetase: GLUL (127018901), 127023650.
* L-Glutamate <=> Ammonia. L-Glutamate + NAD+ + H2O <=> 2-Oxoglutarate + Ammonia + NADH + H+ (R00243, EC 1.4.1.3). Catalysed by glutamate dehydrogenase (NAD(P)+): GLUD1 (127017636).
* L-Glutamate <=> Ammonia. L-Glutamate + NADP+ + H2O <=> 2-Oxoglutarate + Ammonia + NADPH + H+ (R00248, EC 1.4.1.3). Catalysed by glutamate dehydrogenase (NAD(P)+): GLUD1.
* CO2 => HCO3-. HCO3- + H+ <=> CO2 + H2O (R10092, EC 4.2.1.1). Catalysed by carbonic anhydrase: 127012904, 127013223, CA8 (127013328), CA12 (127020624), CA5A (127020938), CA7 (127021036), 127023090, CA6 (127024916), CA14 (127026928), 127029910; carbonic anhydrase 2: CA2 (127029939); carbonic anhydrase 4: CA4 (127024609).

This pathway is Nitrogen metabolism - Gymnogyps californianus (California condor).
KEGG pathway gcl00910
Class: Metabolism > Energy metabolism
